Tetrahydrofolate biosynthesis in Rhodospirillum rubrum ATCC 11170

Class: Cofactor biosynthesis. Proteins placed by automatic annotation (unreviewed entries).

Sub-pathway: 7,8-dihydrofolate from 2-amino-4-hydroxy-6-hydroxymethyl-7,8-dihydropteridine diphosphate and 4-aminobenzoate
Step 2 of 2: tetrahydrofolate synthase (EC 6.3.2.17); dihydrofolate synthase (EC 6.3.2.12). Genes: Rru_A3431 (Q2RNS0)
  (6S)-5,6,7,8-tetrahydrofolyl-(gamma-L-Glu)(n) + L-glutamate + ATP = (6S)-5,6,7,8-tetrahydrofolyl-(gamma-L-Glu)(n+1) + ADP + phosphate + H(+) [RHEA:10580]
  7,8-dihydropteroate + L-glutamate + ATP = 7,8-dihydrofolate + ADP + phosphate + H(+) [RHEA:23584]
  (6R)-5,10-methylenetetrahydrofolyl-(gamma-L-Glu)(n) + L-glutamate + ATP = (6R)-5,10-methylenetetrahydrofolyl-(gamma-L-Glu)(n+1) + ADP + phosphate + H(+) [RHEA:51912]
  10-formyltetrahydrofolyl-(gamma-L-Glu)(n) + L-glutamate + ATP = 10-formyltetrahydrofolyl-(gamma-L-Glu)(n+1) + ADP + phosphate + H(+) [RHEA:51904]

Not placed at a step:
Other members. Genes: Rru_A1858 (Q2RT87)
